Organism: Lepeophtheirus salmonis. Proteins placed by automatic annotation (unreviewed entries).

Member: hexokinase (EC 2.7.1.1); glucokinase (EC 2.7.1.2). Genes: LSAA_1537 (A0A7R8CAC6), LSAA_8934 (A0A7R8CXU3), LSAA_6652 (A0A7R8H5J6)
  D-glucose + ATP = D-glucose 6-phosphate + ADP + H(+) [RHEA:17825]
  a D-hexose + ATP = a D-hexose 6-phosphate + ADP + H(+) [RHEA:22740]
  D-fructose + ATP = D-fructose 6-phosphate + ADP + H(+) [RHEA:16125]

Pathway: hexose metabolism (carbohydrate metabolism) in Lepeophtheirus salmonis.
